One subsystem of EMBL GEMs Formosa haliotis LMG 28520, a genome-scale metabolic model of Formosa haliotis LMG 28520: 88 reactions and 34 genes.
The model file names no subsystems; reactions are grouped by the subsystem or pathway that their identifiers have in BiGG, VMH, KEGG or MetaCyc, so a group may be only a fragment of its pathway.

1. 1,2 diacylglycerol transport via flipping (periplasm to cytoplasm, n-C12:0)
   1,2-Diacyl-sn-glycerol (didodecanoyl, n-C12:0) [periplasm] -> 1,2-Diacyl-sn-glycerol (didodecanoyl, n-C12:0) [cytosol]

2. 1,2 diacylglycerol transport via flipping (periplasm to cytoplasm, n-C14:0)
   1,2-Diacyl-sn-glycerol (ditetradecanoyl, n-C14:0) [periplasm] -> 1,2-Diacyl-sn-glycerol (ditetradecanoyl, n-C14:0) [cytosol]

3. 1,2 diacylglycerol transport via flipping (periplasm to cytoplasm, n-C16:1)
   1,2-Diacyl-sn-glycerol (dihexadec-9-enoyl, n-C16:1) [periplasm] -> 1,2-Diacyl-sn-glycerol (dihexadec-9-enoyl, n-C16:1) [cytosol]

4. 1,2 diacylglycerol transport via flipping (periplasm to cytoplasm, n-C18:1)
   1,2-Diacyl-sn-glycerol (dioctadec-11-enoyl, n-C18:1) [periplasm] -> 1,2-Diacyl-sn-glycerol (dioctadec-11-enoyl, n-C18:1) [cytosol]

5. 2-Acyl-sn-glycero-3-phosphoethanolamine (n-C14:1) transporter via facilitated diffusion (periplasm)
   2-Acyl-sn-glycero-3-phosphoethanolamine (n-C14:1) [periplasm] -> 2-Acyl-sn-glycero-3-phosphoethanolamine (n-C14:1) [cytosol]

6. 2-Acyl-sn-glycero-3-phosphoethanolamine (n-C16:1) transporter via facilitated diffusion (periplasm)
   2-Acyl-sn-glycero-3-phosphoethanolamine (n-C16:1) [periplasm] -> 2-Acyl-sn-glycero-3-phosphoethanolamine (n-C16:1) [cytosol]

7. 2-Acyl-sn-glycero-3-phosphoethanolamine (n-C18:0) transporter via facilitated diffusion (periplasm)
   2-Acyl-sn-glycero-3-phosphoethanolamine (n-C18:0) [periplasm] -> 2-Acyl-sn-glycero-3-phosphoethanolamine (n-C18:0) [cytosol]

8. 2-Acyl-sn-glycero-3-phosphoethanolamine (n-C18:1) transporter via facilitated diffusion (periplasm)
   2-Acyl-sn-glycero-3-phosphoethanolamine (n-C18:1) [periplasm] -> 2-Acyl-sn-glycero-3-phosphoethanolamine (n-C18:1) [cytosol]

9. 2-Acyl-sn-glycero-3-phosphoglycerol (n-C12:0) transporter via facilitated diffusion (periplasm)
   2-Acyl-sn-glycero-3-phosphoglycerol (n-C12:0) [periplasm] -> 2-Acyl-sn-glycero-3-phosphoglycerol (n-C12:0) [cytosol]

10. 2-Acyl-sn-glycero-3-phosphoglycerol (n-C14:0) transporter via facilitated diffusion (periplasm)
   2-Acyl-sn-glycero-3-phosphoglycerol (n-C14:0) [periplasm] -> 2-Acyl-sn-glycero-3-phosphoglycerol (n-C14:0) [cytosol]

11. 2-Acyl-sn-glycero-3-phosphoglycerol (n-C14:1) transporter via facilitated diffusion (periplasm)
   2-Acyl-sn-glycero-3-phosphoglycerol (n-C14:1) [periplasm] -> 2-Acyl-sn-glycero-3-phosphoglycerol (n-C14:1) [cytosol]

12. 2-Acyl-sn-glycero-3-phosphoglycerol (n-C16:0) transporter via facilitated diffusion (periplasm)
   2-Acyl-sn-glycero-3-phosphoglycerol (n-C16:0) [periplasm] -> 2-Acyl-sn-glycero-3-phosphoglycerol (n-C16:0) [cytosol]

13. 2-Acyl-sn-glycero-3-phosphoglycerol (n-C16:1) transporter via facilitated diffusion (periplasm)
   2-Acyl-sn-glycero-3-phosphoglycerol (n-C16:1) [periplasm] -> 2-Acyl-sn-glycero-3-phosphoglycerol (n-C16:1) [cytosol]

14. 2-Acyl-sn-glycero-3-phosphoglycerol (n-C18:0) transporter via facilitated diffusion (periplasm)
   2-Acyl-sn-glycero-3-phosphoglycerol (n-C18:0) [periplasm] -> 2-Acyl-sn-glycero-3-phosphoglycerol (n-C18:0) [cytosol]

15. 2-Acyl-sn-glycero-3-phosphoglycerol (n-C18:1) transporter via facilitated diffusion (periplasm)
   2-Acyl-sn-glycero-3-phosphoglycerol (n-C18:1) [periplasm] -> 2-Acyl-sn-glycero-3-phosphoglycerol (n-C18:1) [cytosol]

16. 3OXOADPt LPAREN pp RPAREN
   H+ [periplasm] + 3-Oxoadipate [periplasm] <-> H+ [cytosol] + 3-Oxoadipate [cytosol]

17. 4 hydroxyphenylacetate transport in via proton symport periplasm
   H+ [periplasm] + 4-Hydroxyphenylacetate [periplasm] -> H+ [cytosol] + 4-Hydroxyphenylacetate [cytosol]

18. L-arabinose transport via proton antiport (periplasm)
   L-Arabinose [cytosol] + H+ [periplasm] -> H+ [cytosol] + L-Arabinose [periplasm]
   Genes: WP_066218772.1

19. Arsenite transporter via sodium antiport (periplasm)
   Arsenite [cytosol] + Sodium [periplasm] -> Sodium [cytosol] + Arsenite [periplasm]
   Genes: WP_066218355.1

20. L-aspartate transport in via proton symport (periplasm)
   L-Aspartate [periplasm] + H+ [periplasm] -> L-Aspartate [cytosol] + H+ [cytosol]
   Genes: WP_066218417.1

21. Butanol transport via proton symport (periplasm)
   H+ [periplasm] + Butanol [periplasm] <-> H+ [cytosol] + Butanol [cytosol]

22. Cadmium (Cd+2) transport out via proton antiport (periplasm)
   Cadmium [cytosol] + H+ [periplasm] + Potassium [periplasm] -> H+ [cytosol] + Potassium [cytosol] + Cadmium [periplasm]
   Genes: WP_066219125.1 and WP_066219140.1 and WP_066219143.1 and WP_066223021.1

23. CO2 transporter via diffusion (periplasm)
   CO2 [periplasm] <-> CO2 [cytosol]
   Genes: none (spontaneous)

24. Cobalt transport out via proton antiporter (periplasm)
   Co2+ [cytosol] + H+ [periplasm] + Potassium [periplasm] -> H+ [cytosol] + Potassium [cytosol] + Co2+ [periplasm]
   Genes: WP_066219125.1 and WP_066219140.1 and WP_066219143.1 and WP_066223021.1

25. L-cysteine export via facilitated transport
   L-Cysteine [cytosol] -> L-Cysteine [periplasm]
   Genes: WP_066218301.1

26. D-arabinose transport via proton antiport (periplasm)
   H+ [periplasm] + D Arabinose [cytosol] -> H+ [cytosol] + D Arabinose [periplasm]
   Genes: WP_066218772.1 or WP_066224593.1

27. Deoxy D ribose transport via proton symport periplasm
   H+ [periplasm] + Deoxyribose [periplasm] <-> H+ [cytosol] + Deoxyribose [cytosol]
   Genes: WP_066219678.1

28. Ethanol reversible transport via diffusion (periplasm)
   Ethanol [periplasm] <-> Ethanol [cytosol]
   Genes: none (spontaneous)

29. Fatty-acid--CoA ligase (isobutanoate transport via vectoral Co-A coupling)
   ATP [cytosol] + CoA [cytosol] + H+ [periplasm] + Isobutyrate [periplasm] -> AMP [cytosol] + H+ [cytosol] + Diphosphate [cytosol] + Isobutyryl-CoA [cytosol]

30. Iron(II) transport out via antiport (periplasm)
   Fe2+ [cytosol] + H+ [periplasm] + Potassium [periplasm] -> H+ [cytosol] + Potassium [cytosol] + Fe2+ [periplasm]
   Genes: WP_066219125.1 and WP_066219140.1 and WP_066219143.1 and WP_066223021.1

31. L-fucose transport via proton symport (periplasm)
   L-Fucose [periplasm] + H+ [periplasm] <-> L-Fucose [cytosol] + H+ [cytosol]
   Genes: WP_066219678.1

32. Sn-glycerol-3-phosphoethanolamine transport via ABC system (periplasm)
   ATP [cytosol] + H2O [cytosol] + Sn-Glycero-3-phosphoethanolamine [periplasm] -> ADP [cytosol] + Sn-Glycero-3-phosphoethanolamine [cytosol] + H+ [cytosol] + Phosphate [cytosol]

33. D-galacturonate transport via proton symport, reversible (periplasm)
   D-Galacturonate [periplasm] + H+ [periplasm] <-> D-Galacturonate [cytosol] + H+ [cytosol]
   Genes: WP_066224623.1

34. D-glucose transport in via proton symport (periplasm)
   D-Glucose [periplasm] + H+ [periplasm] -> D-Glucose [cytosol] + H+ [cytosol]
   Genes: WP_066219984.1

35. D-glucuronate transport via proton symport, reversible (periplasm)
   D-Glucuronate [periplasm] + H+ [periplasm] <-> D-Glucuronate [cytosol] + H+ [cytosol]
   Genes: WP_066224623.1

36. L-glutamate transport via proton symport, reversible (periplasm)
   L-Glutamate [periplasm] + H+ [periplasm] <-> L-Glutamate [cytosol] + H+ [cytosol]
   Genes: WP_066218417.1

37. Glycerol-3-phosphate : phosphate antiporter (periplasm)
   Phosphate [cytosol] + Glycerol 3-phosphate [periplasm] -> Glycerol 3-phosphate [cytosol] + Phosphate [periplasm]

38. Glycerol transport via channel (periplasm)
   Glycerol [cytosol] <-> Glycerol [periplasm]
   Genes: none (spontaneous)

39. Guanine transport via diffusion (periplasm)
   Guanine [periplasm] <-> Guanine [cytosol]

40. Bicarbonate transport (Na/HCO3 cotransport periplasme)
   Sodium [periplasm] + Bicarbonate [periplasm] -> Bicarbonate [cytosol] + Sodium [cytosol]
   Genes: WP_066222511.1

41. H2O transport via diffusion (periplasm)
   H2O [periplasm] <-> H2O [cytosol]
   Genes: WP_066223993.1 (can also be spontaneous)

42. Hexanoate transport via proton symport, reversible (periplasm)
   H+ [periplasm] + Hexanoate (n-C6:0) [periplasm] <-> H+ [cytosol] + Hexanoate (n-C6:0) [cytosol]

43. Na+/myo-inositol symporter (periplasm)
   Myo-Inositol [periplasm] + Sodium [periplasm] -> Myo-Inositol [cytosol] + Sodium [cytosol]
   Genes: WP_066220205.1

44. KDO(2)-lipid IV A transport via ABC system (periplasm)
   ATP [cytosol] + H2O [cytosol] + KDO(2)-lipid IV(A) [cytosol] -> ADP [cytosol] + H+ [cytosol] + Phosphate [cytosol] + KDO(2)-lipid IV(A) [periplasm]
   Genes: WP_066224527.1 or WP_066224869.1

45. L-alanyl-L-glutamate transport in via proton symport (periplasm)
   L-alanine-L-glutamate [periplasm] + H+ [periplasm] -> L-alanine-L-glutamate [cytosol] + H+ [cytosol]
   Genes: WP_066221583.1

46. Lactose transport via proton aniport (periplasm)
   Lactose [cytosol] + H+ [periplasm] -> H+ [cytosol] + Lactose [periplasm]
   Genes: WP_066218772.1

47. L-lysine transport out via proton antiport (cytoplasm to periplasm)
   L-Lysine [cytosol] + H+ [periplasm] -> H+ [cytosol] + L-Lysine [periplasm]
   Genes: WP_066226199.1

48. Methanol reversible transport via diffusion (periplasm)
   Methanol [periplasm] <-> Methanol [cytosol]
   Genes: none (spontaneous)

49. Nickel transport out via antiport (periplasm)
   Nickel [cytosol] + H+ [periplasm] + Potassium [periplasm] -> H+ [cytosol] + Potassium [cytosol] + Nickel [periplasm]
   Genes: WP_066219125.1 and WP_066219140.1 and WP_066219143.1 and WP_066223021.1

50. Nitrate transport via ABC system (periplasm), EC 3.6.3.26
   ATP [cytosol] + H2O [cytosol] + Nitrate [periplasm] -> ADP [cytosol] + H+ [cytosol] + Nitrate [cytosol] + Phosphate [cytosol]
   Genes: WP_066225512.1 and WP_066225518.1

51. Oxalate:Formate antiporter (periplasm)
   Formate [cytosol] + Oxalate [periplasm] <-> Oxalate [cytosol] + Formate [periplasm]

52. Phosphatidate transport via ABC system (n-C12:0, periplasm)
   ATP [cytosol] + H2O [cytosol] + 1,2-didodecanoyl-sn-glycerol 3-phosphate [cytosol] -> ADP [cytosol] + H+ [cytosol] + Phosphate [cytosol] + 1,2-didodecanoyl-sn-glycerol 3-phosphate [periplasm]
   Genes: WP_066224527.1 or WP_066224869.1

53. Phosphatidate transport via ABC system (n-C14:0, periplasm)
   ATP [cytosol] + H2O [cytosol] + 1,2-ditetradecanoyl-sn-glycerol 3-phosphate [cytosol] -> ADP [cytosol] + H+ [cytosol] + Phosphate [cytosol] + 1,2-ditetradecanoyl-sn-glycerol 3-phosphate [periplasm]
   Genes: WP_066224527.1 or WP_066224869.1

54. Phosphatidate transport via ABC system (n-C14:1, periplasm)
   ATP [cytosol] + H2O [cytosol] + 1,2-ditetradec-7-enoyl-sn-glycerol 3-phosphate [cytosol] -> ADP [cytosol] + H+ [cytosol] + Phosphate [cytosol] + 1,2-ditetradec-7-enoyl-sn-glycerol 3-phosphate [periplasm]
   Genes: WP_066224527.1 or WP_066224869.1

55. Phosphatidate transport via ABC system (n-C16:0, periplasm)
   ATP [cytosol] + H2O [cytosol] + 1,2-dihexadecanoyl-sn-glycerol 3-phosphate [cytosol] -> ADP [cytosol] + H+ [cytosol] + Phosphate [cytosol] + 1,2-dihexadecanoyl-sn-glycerol 3-phosphate [periplasm]
   Genes: WP_066224527.1 or WP_066224869.1

56. Phosphatidate transport via ABC system (n-C16:1, periplasm)
   ATP [cytosol] + H2O [cytosol] + 1,2-dihexadec-9-enoyl-sn-glycerol 3-phosphate [cytosol] -> ADP [cytosol] + H+ [cytosol] + Phosphate [cytosol] + 1,2-dihexadec-9-enoyl-sn-glycerol 3-phosphate [periplasm]
   Genes: WP_066224527.1 or WP_066224869.1

57. Phosphatidate transport via ABC system (n-C18:0, periplasm)
   ATP [cytosol] + H2O [cytosol] + 1,2-dioctadecanoyl-sn-glycerol 3-phosphate [cytosol] -> ADP [cytosol] + H+ [cytosol] + Phosphate [cytosol] + 1,2-dioctadecanoyl-sn-glycerol 3-phosphate [periplasm]
   Genes: WP_066224527.1 or WP_066224869.1

58. Phosphatidate transport via ABC system (n-C18:1, periplasm)
   ATP [cytosol] + H2O [cytosol] + 1,2-dioctadec-11-enoyl-sn-glycerol 3-phosphate [cytosol] -> ADP [cytosol] + H+ [cytosol] + Phosphate [cytosol] + 1,2-dioctadec-11-enoyl-sn-glycerol 3-phosphate [periplasm]
   Genes: WP_066224527.1 or WP_066224869.1

59. Phosphatidylethanolamine transport via ABC system (n-C12:0, periplasm)
   ATP [cytosol] + H2O [cytosol] + Phosphatidylethanolamine (didodecanoyl, n-C12:0) [cytosol] -> ADP [cytosol] + H+ [cytosol] + Phosphate [cytosol] + Phosphatidylethanolamine (didodecanoyl, n-C12:0) [periplasm]
   Genes: WP_066224527.1 or WP_066224869.1

60. Phosphatidylethanolamine transport via ABC system (n-C14:0, periplasm)
   ATP [cytosol] + H2O [cytosol] + Phosphatidylethanolamine (ditetradecanoyl, n-C14:0) [cytosol] -> ADP [cytosol] + H+ [cytosol] + Phosphate [cytosol] + Phosphatidylethanolamine (ditetradecanoyl, n-C14:0) [periplasm]
   Genes: WP_066224527.1 or WP_066224869.1

61. Phosphatidylethanolamine transport via ABC system (n-C14:1, periplasm)
   ATP [cytosol] + H2O [cytosol] + Phosphatidylethanolamine (ditetradec-7-enoyl, n-C14:1) [cytosol] -> ADP [cytosol] + H+ [cytosol] + Phosphate [cytosol] + Phosphatidylethanolamine (ditetradec-7-enoyl, n-C14:1) [periplasm]
   Genes: WP_066224527.1 or WP_066224869.1

62. Phosphatidylethanolamine transport via ABC system (n-C16:0, periplasm)
   ATP [cytosol] + H2O [cytosol] + Phosphatidylethanolamine (dihexadecanoyl, n-C16:0) [cytosol] -> ADP [cytosol] + H+ [cytosol] + Phosphate [cytosol] + Phosphatidylethanolamine (dihexadecanoyl, n-C16:0) [periplasm]
   Genes: WP_066224527.1 or WP_066224869.1

63. Phosphatidylethanolamine transport via ABC system (n-C16:1, periplasm)
   ATP [cytosol] + H2O [cytosol] + Phosphatidylethanolamine (dihexadec-9enoyl, n-C16:1) [cytosol] -> ADP [cytosol] + H+ [cytosol] + Phosphate [cytosol] + Phosphatidylethanolamine (dihexadec-9enoyl, n-C16:1) [periplasm]
   Genes: WP_066224527.1 or WP_066224869.1

64. Phosphatidylethanolamine transport via ABC system (n-C18:0, periplasm)
   ATP [cytosol] + H2O [cytosol] + Phosphatidylethanolamine (dioctadecanoyl, n-C18:0) [cytosol] -> ADP [cytosol] + H+ [cytosol] + Phosphate [cytosol] + Phosphatidylethanolamine (dioctadecanoyl, n-C18:0) [periplasm]
   Genes: WP_066224527.1 or WP_066224869.1

65. Phosphatidylethanolamine transport via ABC system (n-C18:1, periplasm)
   ATP [cytosol] + H2O [cytosol] + Phosphatidylethanolamine (dioctadec-11-enoyl, n-C18:1) [cytosol] -> ADP [cytosol] + H+ [cytosol] + Phosphate [cytosol] + Phosphatidylethanolamine (dioctadec-11-enoyl, n-C18:1) [periplasm]
   Genes: WP_066224527.1 or WP_066224869.1

66. Phosphatidylglycerol transport via ABC system (n-C12:0, periplasm)
   ATP [cytosol] + H2O [cytosol] + Phosphatidylglycerol (didodecanoyl, n-C12:0) [cytosol] -> ADP [cytosol] + H+ [cytosol] + Phosphate [cytosol] + Phosphatidylglycerol (didodecanoyl, n-C12:0) [periplasm]
   Genes: WP_066224527.1 or WP_066224869.1

67. Phosphatidylglycerol transport via ABC system (n-C14:0, periplasm)
   ATP [cytosol] + H2O [cytosol] + Phosphatidylglycerol (ditetradecanoyl, n-C14:0) [cytosol] -> ADP [cytosol] + H+ [cytosol] + Phosphate [cytosol] + Phosphatidylglycerol (ditetradecanoyl, n-C14:0) [periplasm]
   Genes: WP_066224527.1 or WP_066224869.1

68. Phosphatidylglycerol transport via ABC system (n-C14:1, periplasm)
   ATP [cytosol] + H2O [cytosol] + Phosphatidylglycerol (ditetradec-7-enoyl, n-C14:1) [cytosol] -> ADP [cytosol] + H+ [cytosol] + Phosphate [cytosol] + Phosphatidylglycerol (ditetradec-7-enoyl, n-C14:1) [periplasm]
   Genes: WP_066224527.1 or WP_066224869.1

69. Phosphatidylglycerol transport via ABC system (n-C16:0, periplasm)
   ATP [cytosol] + H2O [cytosol] + Phosphatidylglycerol (dihexadecanoyl, n-C16:0) [cytosol] -> ADP [cytosol] + H+ [cytosol] + Phosphate [cytosol] + Phosphatidylglycerol (dihexadecanoyl, n-C16:0) [periplasm]
   Genes: WP_066224527.1 or WP_066224869.1

70. Phosphatidylglycerol transport via ABC system (n-C16:1, periplasm)
   ATP [cytosol] + H2O [cytosol] + Phosphatidylglycerol (dihexadec-9-enoyl, n-C16:1) [cytosol] -> ADP [cytosol] + H+ [cytosol] + Phosphate [cytosol] + Phosphatidylglycerol (dihexadec-9-enoyl, n-C16:1) [periplasm]
   Genes: WP_066224527.1 or WP_066224869.1

71. Phosphatidylglycerol transport via ABC system (n-C18:0, periplasm)
   ATP [cytosol] + H2O [cytosol] + Phosphatidylglycerol (dioctadecanoyl, n-C18:0) [cytosol] -> ADP [cytosol] + H+ [cytosol] + Phosphate [cytosol] + Phosphatidylglycerol (dioctadecanoyl, n-C18:0) [periplasm]
   Genes: WP_066224527.1 or WP_066224869.1

72. Phosphatidylglycerol transport via ABC system (n-C18:1, periplasm)
   ATP [cytosol] + H2O [cytosol] + Phosphatidylglycerol (dioctadec-11-enoyl, n-C18:1) [cytosol] -> ADP [cytosol] + H+ [cytosol] + Phosphate [cytosol] + Phosphatidylglycerol (dioctadec-11-enoyl, n-C18:1) [periplasm]
   Genes: WP_066224527.1 or WP_066224869.1

73. Protoheme transport via ABC system (periplasm), EC 3.6.3.41
   ATP [cytosol] + H2O [cytosol] + Protoheme [cytosol] -> ADP [cytosol] + H+ [cytosol] + Phosphate [cytosol] + Protoheme [periplasm]
   Genes: WP_066219424.1 and WP_066220989.1 and WP_066225284.1

74. Inorganic diphosphatase (one proton translocation) (periplasm), EC 3.6.1.1
   H2O [cytosol] + Diphosphate [cytosol] -> 2 Phosphate [cytosol] + H+ [periplasm]
   Genes: WP_066223867.1

75. Na+/Propionate symporter (periplasm)
   Sodium [periplasm] + Propionate (n-C3:0) [periplasm] -> Sodium [cytosol] + Propionate (n-C3:0) [cytosol]

76. L-Prolinylglycine (Pro-Gly) transport via ABC system (periplasm)
   ATP [cytosol] + H2O [cytosol] + L-Prolinylglycine [periplasm] -> ADP [cytosol] + H+ [cytosol] + Phosphate [cytosol] + L-Prolinylglycine [cytosol]

77. Pyruvate reversible transport via proton symport (periplasm)
   H+ [periplasm] + Pyruvate [periplasm] <-> H+ [cytosol] + Pyruvate [cytosol]

78. L-rhamnose transport via proton symport (periplasm)
   H+ [periplasm] + L-Rhamnose [periplasm] -> H+ [cytosol] + L-Rhamnose [cytosol]
   Genes: WP_066218860.1

79. Salmochelin S4 transport via ABC system periplasm
   ATP [cytosol] + H2O [cytosol] + Salmochelin-S4 [cytosol] -> ADP [cytosol] + H+ [cytosol] + Phosphate [cytosol] + Salmochelin-S4 [periplasm]
   Genes: WP_066218192.1

80. D-xylose transport in via proton symport (periplasm)
   H+ [periplasm] + D-Xylose [periplasm] -> H+ [cytosol] + D-Xylose [cytosol]
   Genes: WP_066219984.1 or WP_066222709.1

81. L-xylulose transport in via proton symport (periplasm)
   H+ [periplasm] + L-Xylulose [periplasm] -> H+ [cytosol] + L-Xylulose [cytosol]
   Genes: WP_066220033.1 and WP_066220037.1 and WP_066220040.1

82. Zinc transport out via antiport (periplasm)
   Zinc [cytosol] + H+ [periplasm] + Potassium [periplasm] -> H+ [cytosol] + Potassium [cytosol] + Zinc [periplasm]
   Genes: WP_066219125.1 and WP_066219140.1 and WP_066219143.1 and WP_066223021.1

83. Arsenate reversible transport via symport (periplasm)
   H+ [periplasm] + Arsenate [periplasm] <-> Arsenate [cytosol] + H+ [cytosol]

84. Arsenate transporter via sodium antiport (periplasm)
   Arsenate [cytosol] + Sodium [periplasm] -> Sodium [cytosol] + Arsenate [periplasm]
   Genes: WP_066218355.1

85. Indole transport via proton symport, irreversible (periplasm)
   H+ [cytosol] + Indole [cytosol] -> H+ [periplasm] + Indole [periplasm]
   Genes: WP_066217843.1 or WP_066222175.1 or (WP_066217842.1 and WP_066217843.1)

86. Indole transport via proton symport, reversible (periplasm)
   H+ [periplasm] + Indole [periplasm] <-> H+ [cytosol] + Indole [cytosol]

87. Melibiose transport in via symport (periplasm)
   H+ [periplasm] + Melibiose [periplasm] -> H+ [cytosol] + Melibiose [cytosol]

88. Melibiose transport in via antiport (periplasm)
   Melibiose [cytosol] + H+ [periplasm] -> H+ [cytosol] + Melibiose [periplasm]
   Genes: WP_066218772.1

Genes: WP_066218772.1, WP_066218355.1, WP_066218417.1, WP_066219125.1, WP_066219140.1, WP_066219143.1, WP_066223021.1, WP_066218301.1, WP_066224593.1, WP_066219678.1, WP_066224623.1, WP_066219984.1, WP_066222511.1, WP_066223993.1, WP_066217843.1, WP_066222175.1, WP_066217842.1, WP_066220205.1, WP_066224527.1, WP_066224869.1, WP_066221583.1, WP_066226199.1, WP_066225512.1, WP_066225518.1, WP_066219424.1, WP_066220989.1, WP_066225284.1, WP_066223867.1, WP_066218860.1, WP_066218192.1, WP_066222709.1, WP_066220033.1, WP_066220037.1, WP_066220040.1

Subsystem: Transport, Inner Membrane